Minicystis-rosea (paromita98/RECONSTRUCTION-OF-GENOME-SCALE-METABOLIC-MODEL): menaquinol-8 biosynthesis
Organism: Minicystis rosea
3 reactions.

- S-Adenosyl-L-methionine + Demethylphylloquinone => H+ + S-Adenosyl-homocysteine + Vitamin K1 in the cytosol. rxn04674 (EC 2.1.1.163), no gene assigned.
- S-Adenosyl-L-methionine + 2-Demethylmenaquinol 8 => H+ + S-Adenosyl-homocysteine + Menaquinol 8 in the cytosol. S-adenosylmethione:2-demthylmenaquinole methyltransferase (menaquinone 8) (EC 2.1.1.163), no gene assigned.
- S-Adenosyl-L-methionine + 2-[(2E,6E,10E,14E,18E)-3,7,11,15,19,23-hexamethyltetracosa-2,6,10,14,18,22-hexaen-1-yl]naphthalene-1,4-diol => H+ + S-Adenosyl-homocysteine + Menaquinol6 in the cytosol. RXN-9220 (EC 2.1.1.163), no gene assigned.